Organism: Nitrosospira lacus. Proteins placed by automatic annotation (unreviewed entries).

Member. Genes: EBAPG3_014470 (A0A1W6SSX3)
  C-terminal L-cysteinyl-[HypE protein] + carbamoyl phosphate + ATP + H2O = C-terminal S-carboxamide-L-cysteinyl-[HypE protein] + AMP + phosphate + diphosphate + H(+) [RHEA:55636]

Pathway: [NiFe] hydrogenase maturation (protein modification) in Nitrosospira lacus.
